Lipid A biosynthesis in Actinotalea JY-7876

Genome GCF_014042015.1 (Actinomycetota); 1 of 9 orthologous groups present.

- LpxP, Palmitoleoyl-ACP: Kdo2-lipid-IV acyltransferase (COG1560; EC 2.3.1.242): H2O74_RS08685 (WP_182114169.1, 316 aa)
  (9Z)-hexadecenoyl-[ACP] + alpha-Kdo-(2->4)-alpha-Kdo-(2->6)-lipid IVA (E. coli) = (9Z)-hexadecenoyl-(Kdo)2-lipid IVA (E. coli) + holo-[ACP]
Not found in this genome: LpxA (COG1043), LpxC (COG0774), LpxD (COG1044), LpxB (COG0763), LpxK (COG1663), KdsA (COG2877), KdsB (COG1212), KdtA (COG1519)
